A KEGG organism pathway
Organism: Cycloclasticus zancles (Prokaryotes > Bacteria > other Gammaproteobacteria > Cycloclasticus)
Derived from the reference map by orthology, which does not show that the pathway is active here.

Reactions:
- O-1-Alk-1-enyl-2-acyl-sn-glycero-3-phosphoethanolamine => 1-(1-Alkenyl)-sn-glycero-3-phosphoethanolamine. O-1-Alk-1-enyl-2-acyl-sn-glycero-3-phosphoethanolamine + H2O <=> 1-(1-Alkenyl)-sn-glycero-3-phosphoethanolamine + Carboxylate (R07379, EC 3.1.1.4). Catalysed by phospholipase A1/A2: CYCME_0257.
- 1-Radyl-2-acyl-sn-glycero-3-phosphocholine => 1-Organyl-2-lyso-sn-glycero-3-phosphocholine. 1-Radyl-2-acyl-sn-glycero-3-phosphocholine + H2O <=> 1-Organyl-2-lyso-sn-glycero-3-phosphocholine + Carboxylate (R07387, EC 3.1.1.4). Catalysed by phospholipase A1/A2: CYCME_0257.

The pathway described above: Ether lipid metabolism - Cycloclasticus zancles
KEGG pathway cza00565
Class: Metabolism > Lipid metabolism
